Organism: Burkholderia mallei ATCC 23344. Proteins placed by automatic annotation (unreviewed entries).

Member: cellulose synthase (UDP-forming) (EC 2.4.1.12). Genes: BMAA1585 (A0A0H2WAV3)
  [(1->4)-beta-D-glucosyl](n) + UDP-alpha-D-glucose = [(1->4)-beta-D-glucosyl](n+1) + UDP + H(+) [RHEA:19929]
Other members. Genes: BMAA1590 (A0A0H2WA42), BMAA1588 (A0A0H2WAU4)

Pathway: bacterial cellulose biosynthesis (glycan metabolism) in Burkholderia mallei ATCC 23344.
